Histidine metabolism - Leuresthes tenuis (California grunion)
KEGG pathway ltu00340
Organism: Leuresthes tenuis (California grunion) (Eukaryotes > Animals > Fishes > other Teleostei)
Genes are placed on KEGG's reference pathway by orthology. The organism may not use every step.
Only part of this genome's gene assignments is listed here.
Class: Metabolism > Amino acid metabolism

Histidine degradation, histidine => N-formiminoglutamate => glutamate (module M00045, partly present):
Step 1: L-Histidine => Urocanate. L-Histidine <=> Urocanate + Ammonia (R01168, EC 4.3.1.3). Catalysed by histidine ammonia-lyase: 140282554, hal (140307313).
Step 2: Urocanate => 4-Imidazolone-5-propanoate. 4-Imidazolone-5-propanoate <=> Urocanate + H2O (R02914, EC 4.2.1.49). Catalysed by urocanate hydratase: uroc1 (140303477).
Step 3: 4-Imidazolone-5-propanoate => N-Formimino-L-glutamate. 4-Imidazolone-5-propanoate + H2O <=> N-Formimino-L-glutamate (R02288, EC 3.5.2.7). Catalysed by imidazolonepropionase: amdhd1 (140282651).
Step 4: N-Formimino-L-glutamate => N-Formyl-L-glutamate. Reaction R02286.
Step 5: N-Formyl-L-glutamate => L-Glutamate. Reaction R00525.

Further reactions:
- Imidazole-4-acetaldehyde => Imidazole-4-acetate. Imidazole-4-acetaldehyde + NAD+ + H2O <=> Imidazole-4-acetate + NADH + H+ (R04065, EC 1.2.1.3). Catalysed by aldehyde dehydrogenase family 9 member A1: aldh9a1b (140269270), 140305788, 140312427.
- Carnosine => L-Histidine. Carnosine + H2O <=> beta-Alanine + L-Histidine (R01166, EC 3.4.13.18). Catalysed by cytosolic nonspecific dipeptidase: cndp2 (140274974).
- N-Methylhistamine => Methylimidazole acetaldehyde. N-Methylhistamine + H2O + Oxygen <=> Methylimidazole acetaldehyde + Ammonia + Hydrogen peroxide (R04674, EC 1.4.3.4). Catalysed by monoamine oxidase: 140276570, maoa (140319650).
- Methylimidazole acetaldehyde => Methylimidazoleacetic acid. Methylimidazole acetaldehyde + NAD+ + H2O <=> Methylimidazoleacetic acid + NADH + H+ (R04996, EC 1.2.1.5). Catalysed by aldehyde dehydrogenase (NAD(P)+): aldh3b1 (140273339), aldh3b4 (140309916).
- Carnosine => beta-Alanyl-N(pi)-methyl-L-histidine. S-Adenosyl-L-methionine + Carnosine <=> S-Adenosyl-L-homocysteine + beta-Alanyl-N(pi)-methyl-L-histidine (R02144, EC 2.1.1.22). Catalysed by carnosine N-methyltransferase: carnmt1 (140310116).
